Organism: Thermoanaerobacter italicus Ab9, genome GCF_000025645.1 (Clostridia); 8 of 16 orthologous groups of one pathway present.

- RpoA, DNA-directed RNA polymerase, alpha subunit/40 kD subunit (COG0202): THIT_RS09775 (WP_012995887.1, 315 aa)
- RpoB, DNA-directed RNA polymerase, beta subunit/140 kD subunit (COG0085): THIT_RS09965 (WP_012995921.1, 1234 aa)
- RpoC, DNA-directed RNA polymerase, beta' subunit/160 kD subunit (COG0086): THIT_RS09960 (WP_012995920.1, 1184 aa)
- RpoD, DNA-directed RNA polymerase, sigma subunit (sigma70/sigma32) (COG0568): THIT_RS07750 (WP_012995529.1, 357 aa)
- RpoE, DNA-directed RNA polymerase specialized sigma subunit, sigma24 family (COG1595): THIT_RS01445 (WP_003869901.1, 162 aa), THIT_RS04045 (WP_012994892.1, 191 aa), THIT_RS06785 (WP_012995405.1, 154 aa), THIT_RS10010 (WP_012995928.1, 214 aa), THIT_RS10370 (WP_012995994.1, 166 aa)
- RpoN, DNA-directed RNA polymerase specialized sigma subunit, sigma54 homolog (COG1508): THIT_RS07805 (WP_012995539.1, 454 aa)
- RpoZ, DNA-directed RNA polymerase, subunit K/omega (COG1758): THIT_RS06560 (WP_012995367.1, 70 aa)
- FliA, DNA-directed RNA polymerase specialized sigma subunit (COG1191): THIT_RS00580 (WP_245522844.1, 221 aa), THIT_RS06010 (WP_012995263.1, 246 aa)
Not found in this genome: RpoE (COG3343), RpoEps (COG5503), RpoF (COG1460), RPB5 (COG2012), RPB7 (COG1095), RPB9 (COG1594), RPB11 (COG1761), RPC10 (COG1996)

Pathway or system: RNA polymerase.
